Phytohormone action > gibberellin > modification and degradation > gibberellin-A12 hydration enzyme (GAS2)
Solanum tuberosum, MapMan bin assignment (PLAZA 5.0)

Identifier: 11.6.3.3
Parent bin: Phytohormone action > gibberellin > modification and degradation

Genes assigned to this bin (1):
- LOC102589828 (feruloyl CoA ortho-hydroxylase 2-like)
